One subsystem of Pseudomonas nicosulfuronedens S14 (Dengtongchu/Genome-metabolic-model), a genome-scale metabolic model of Pseudomonas nicosulfuronedens: 10 reactions and 13 genes.
The model file names no subsystems; reactions are grouped by the subsystem or pathway that their identifiers have in BiGG, VMH, KEGG or MetaCyc, so a group may be only a fragment of its pathway.

- Acetoacetate + ATP + CoA => Acetoacetyl-CoA + AMP + Diphosphate in the cytosol. Acetoacetyl-CoA:acetate CoA-transferase (EC 6.2.1.16), encoded by NODE_5_length_437881_cov_41_577754_303.
- ATP + CoA + Propionate (n-C3:0) => AMP + Propanoyl-CoA + Diphosphate in the cytosol. Acetyl-CoA synthase (propionate) (EC 6.2.1.17), encoded by NODE_11_length_128411_cov_42_584063_85.
- CoA + Propionyladenylate <=> AMP + Propanoyl-CoA in the cytosol. PACPT_1, encoded by NODE_5_length_437881_cov_41_577754_349.
- ATP + Bicarbonate + Propanoyl-CoA => ADP + H+ + (S)-Methylmalonyl-CoA + Phosphate in the cytosol. Propionyl-CoA carboxylase (EC 6.4.1.3), encoded by NODE_11_length_128411_cov_42_584063_9 or NODE_16_length_80925_cov_41_382373_62.
- FAD + Propanoyl-CoA <=> FADH2 + Propenoyl-CoA in the cytosol. PPNDH2, encoded by NODE_4_length_586607_cov_42_502454_243 or NODE_6_length_421835_cov_42_250197_149.
- 3-Hydroxypropionyl-CoA <=> H2O + Propenoyl-CoA in the cytosol. 3-Hydroxypropionyl-CoA hydro-lyase (EC 4.2.1.116, 4.2.1.17), encoded by NODE_16_length_80925_cov_41_382373_15 or NODE_16_length_80925_cov_41_382373_64 or NODE_1_length_875225_cov_42_562440_362 or NODE_1_length_875225_cov_42_562440_446 or NODE_2_length_738414_cov_42_341736_570 or NODE_7_length_319755_cov_42_282197_224.
- ATP + Propionate (n-C3:0) <=> Propionyladenylate + Diphosphate in the cytosol. APAT_1, encoded by NODE_5_length_437881_cov_41_577754_349.
- CoA + (S)-Methylmalonate semialdehyde + NAD+ => CO2 + NADH + Propanoyl-CoA in the cytosol. (S)-Methylmalonate semialdehyde:NAD+ oxidoreductase (CoA-propanoylating) (EC 1.2.1.27), encoded by NODE_4_length_586607_cov_42_502454_243 or NODE_6_length_421835_cov_42_250197_149.
- H+ + Malonyl CoA + NADPH => 3-oxopropionyl-CoA + H2O + NADP+ in the cytosol. 3-oxopropionyl-CoA:NAD+ oxidoreductase, no gene assigned.
- 3-oxopropionyl-CoA + 2 H+ + NADPH => 3-Hydroxypropionyl-CoA + NADP+ in the cytosol. 3-hydroxypropionyl-CoA:NADP+ oxidoreductase (EC 1.1.1.-), no gene assigned.

Subsystem: Propanoate metabolism